DUMP biosynthesis in Leeuwenhoekiella nanhaiensis

Class: Pyrimidine metabolism. Proteins placed by automatic annotation (unreviewed entries).

Sub-pathway: dUMP from dCTP (dUTP route)
Step 2 of 2: dUTP diphosphatase (EC 3.6.1.23). Genes: dut (CJ305_00740, A0A2G1VWJ4)
  dUTP + H2O = dUMP + diphosphate + H(+) [RHEA:10248]
